# Lipid metabolism > lipid degradation > phospholipase activities > phospholipase C activities > phospholipase C (nPLC)

Organism: Lupinus albus
Source: MapMan bin assignment (PLAZA 5.0)

Genes assigned to this bin (6):
Lalb_Chr15g0082851, Lalb_Chr05g0217891, Lalb_Chr08g0237241, Lalb_Chr12g0210121, Lalb_Chr05g0217851, Lalb_Chr16g0382991

Identifier: 5.7.2.3.1
Parent bin: Lipid metabolism > lipid degradation > phospholipase activities > phospholipase C activities
